L-lysine biosynthesis via DAP pathway in Aquimonas voraii

Class: Amino-acid biosynthesis. Proteins placed by automatic annotation (unreviewed entries).

Sub-pathway: (S)-tetrahydrodipicolinate from L-aspartate
Step 1 of 4: aspartate kinase (EC 2.7.2.4); homoserine dehydrogenase (EC 1.1.1.3). Genes: SAMN04488509_1053 (A0A1G6WJX9)
  L-aspartate + ATP = 4-phospho-L-aspartate + ADP [RHEA:23776]
  L-homoserine + NAD(+) = L-aspartate 4-semialdehyde + NADH + H(+) [RHEA:15757]
  L-homoserine + NADP(+) = L-aspartate 4-semialdehyde + NADPH + H(+) [RHEA:15761]
Step 2 of 4: aspartate-semialdehyde dehydrogenase (EC 1.2.1.11). Genes: asd (SAMN04488509_101586, A0A1G6SMD5)
  L-aspartate 4-semialdehyde + phosphate + NADP(+) = 4-phospho-L-aspartate + NADPH + H(+) [RHEA:24284]
Step 3 of 4: 4-hydroxy-tetrahydrodipicolinate synthase (EC 4.3.3.7). Genes: dapA (SAMN04488509_10721, A0A1G6XM95)
  L-aspartate 4-semialdehyde + pyruvate = (2S,4S)-4-hydroxy-2,3,4,5-tetrahydrodipicolinate + H2O + H(+) [RHEA:34171]
Step 4 of 4: 4-hydroxy-tetrahydrodipicolinate reductase (EC 1.17.1.8). Genes: dapB (SAMN04488509_102353, A0A1G6UIB7)
  (S)-2,3,4,5-tetrahydrodipicolinate + NAD(+) + H2O = (2S,4S)-4-hydroxy-2,3,4,5-tetrahydrodipicolinate + NADH + H(+) [RHEA:35323]
  (S)-2,3,4,5-tetrahydrodipicolinate + NADP(+) + H2O = (2S,4S)-4-hydroxy-2,3,4,5-tetrahydrodipicolinate + NADPH + H(+) [RHEA:35331]

Sub-pathway: LL-2,6-diaminopimelate from (S)-tetrahydrodipicolinate (succinylase route)
Step 1 of 3: 2,3,4,5-tetrahydropyridine-2,6-dicarboxylate N-succinyltransferase (EC 2.3.1.117). Genes: dapD (SAMN04488509_101697, A0A1G6SUC3)
  (S)-2,3,4,5-tetrahydrodipicolinate + succinyl-CoA + H2O = (S)-2-succinylamino-6-oxoheptanedioate + CoA [RHEA:17325]
Step 3 of 3: succinyl-diaminopimelate desuccinylase (EC 3.5.1.18). Genes: dapE (SAMN04488509_101699, A0A1G6SW24)
  N-succinyl-(2S,6S)-2,6-diaminopimelate + H2O = (2S,6S)-2,6-diaminopimelate + succinate [RHEA:22608]

Sub-pathway: DL-2,6-diaminopimelate from LL-2,6-diaminopimelate
Step 1 of 1: diaminopimelate epimerase (EC 5.1.1.7). Genes: dapF (SAMN04488509_104186, A0A1G6WAM5)
  (2S,6S)-2,6-diaminopimelate = meso-2,6-diaminopimelate [RHEA:15393]

Not placed at a step:
Other members. Genes: SAMN04488509_10727 (A0A1G6XJY8)
